A KEGG organism pathway
Organism: Candidatus Koribacter versatilis (Prokaryotes > Bacteria > Acidobacteriota > Korobacter)
The steps and any description are KEGG's general ones. This genome's genes are matched to them by orthology.

Reaction sequence 1:
1) beta-D-Glucose 6-phosphate => D-Glucono-1,5-lactone 6-phosphate. beta-D-Glucose 6-phosphate + NADP+ <=> D-Glucono-1,5-lactone 6-phosphate + NADPH + H+ (R02736, EC 1.1.1.363, 1.1.1.49). Catalysed by glucose-6-phosphate 1-dehydrogenase: Acid345_2812. Alternatively: beta-D-Glucose 6-phosphate + NAD+ <=> D-Glucono-1,5-lactone 6-phosphate + NADH + H+ (R10907, EC 1.1.1.363). Catalysed by glucose-6-phosphate 1-dehydrogenase: Acid345_2812.
2) D-Glucono-1,5-lactone 6-phosphate => 6-Phospho-D-gluconate. D-Glucono-1,5-lactone 6-phosphate + H2O <=> 6-Phospho-D-gluconate (R02035, EC 3.1.1.31). Catalysed by 6-phosphogluconolactonase: Acid345_2814.
3) 6-Phospho-D-gluconate => D-Ribulose 5-phosphate. 6-Phospho-D-gluconate + NADP+ <=> D-Ribulose 5-phosphate + CO2 + NADPH + H+ (R01528, EC 1.1.1.44). Catalysed by 6-phosphogluconate dehydrogenase: Acid345_2811, Acid345_3709. Alternatively: 6-Phospho-D-gluconate + NAD+ <=> D-Ribulose 5-phosphate + CO2 + NADH + H+ (R10221, EC 1.1.1.343). Catalysed by 6-phosphogluconate dehydrogenase: Acid345_2811, Acid345_3709.
4) D-Ribulose 5-phosphate <=> D-Xylulose 5-phosphate (R01529, EC 5.1.3.1). Catalysed by ribulose-phosphate 3-epimerase: Acid345_0074.
5) From the product of step 3: D-Ribulose 5-phosphate <=> D-Ribose 5-phosphate. D-Ribose 5-phosphate <=> D-Ribulose 5-phosphate (R01056, EC 5.3.1.6). Catalysed by ribose 5-phosphate isomerase B: Acid345_2809, Acid345_1263.
6) D-Ribose 5-phosphate + D-Xylulose 5-phosphate <=> Sedoheptulose 7-phosphate + D-Glyceraldehyde 3-phosphate. Sedoheptulose 7-phosphate + D-Glyceraldehyde 3-phosphate <=> D-Ribose 5-phosphate + D-Xylulose 5-phosphate (R01641, EC 2.2.1.1). Catalysed by transketolase: Acid345_2808, Acid345_2237.
7) Sedoheptulose 7-phosphate + D-Glyceraldehyde 3-phosphate <=> D-Erythrose 4-phosphate + D-Fructose 6-phosphate (R08575, EC 2.2.1.2). Catalysed by transaldolase: Acid345_3708; transaldolase / glucose-6-phosphate isomerase: Acid345_2810.
8) D-Erythrose 4-phosphate + D-Xylulose 5-phosphate <=> D-Fructose 6-phosphate + D-Glyceraldehyde 3-phosphate. D-Fructose 6-phosphate + D-Glyceraldehyde 3-phosphate <=> D-Erythrose 4-phosphate + D-Xylulose 5-phosphate (R01067, EC 2.2.1.1). Catalysed by transketolase: Acid345_2808, Acid345_2237.
9) D-Fructose 6-phosphate <=> alpha-D-Glucose 6-phosphate. alpha-D-Glucose 6-phosphate <=> D-Fructose 6-phosphate (R13199, EC 5.3.1.9). Catalysed by glucose-6-phosphate isomerase, archaeal: Acid345_0653, Acid345_0652; transaldolase / glucose-6-phosphate isomerase: Acid345_2810.
10) alpha-D-Glucose 6-phosphate <=> beta-D-Glucose 6-phosphate (R02739, EC 5.3.1.9). Catalysed by glucose-6-phosphate isomerase, archaeal: Acid345_0653, Acid345_0652; transaldolase / glucose-6-phosphate isomerase: Acid345_2810.

Reaction sequence 2 (genes listed for only part of it):
1) D-Ribulose 5-phosphate + Formaldehyde <=> D-arabino-Hex-3-ulose 6-phosphate. Reaction R05338. No gene is listed for this step.
2) D-arabino-Hex-3-ulose 6-phosphate <=> D-Fructose 6-phosphate. Reaction R05339. No gene is listed for this step.
3) D-Fructose 6-phosphate => D-Fructose 1,6-bisphosphate. ATP + D-Fructose 6-phosphate <=> ADP + D-Fructose 1,6-bisphosphate (R00756, EC 2.7.1.11). Catalysed by 6-phosphofructokinase 1: Acid345_3032; ATP-dependent phosphofructokinase / diphosphate-dependent phosphofructokinase: Acid345_1623, Acid345_4086.
4) D-Fructose 1,6-bisphosphate <=> D-Glyceraldehyde 3-phosphate. D-Fructose 1,6-bisphosphate <=> Glycerone phosphate + D-Glyceraldehyde 3-phosphate (R01068, EC 4.1.2.13). Catalysed by fructose-bisphosphate aldolase, class II: Acid345_1613.

Further reactions:
* D-Ribose 5-phosphate <=> 5-Phospho-alpha-D-ribose 1-diphosphate. ATP + D-Ribose 5-phosphate <=> AMP + 5-Phospho-alpha-D-ribose 1-diphosphate (R01049, EC 2.7.6.1). Catalysed by ribose-phosphate pyrophosphokinase: Acid345_4540.
* D-Fructose 6-phosphate <=> D-Fructose 1,6-bisphosphate. Diphosphate + D-Fructose 6-phosphate <=> Orthophosphate + D-Fructose 1,6-bisphosphate (R00764, EC 2.7.1.90). Catalysed by ATP-dependent phosphofructokinase / diphosphate-dependent phosphofructokinase: Acid345_1623, Acid345_4086.
* D-Fructose 1,6-bisphosphate => D-Fructose 6-phosphate. D-Fructose 1,6-bisphosphate + H2O <=> D-Fructose 6-phosphate + Orthophosphate (R00762, EC 3.1.3.11). Catalysed by fructose-1,6-bisphosphatase II / sedoheptulose-1,7-bisphosphatase: Acid345_0609.
* alpha-D-Glucose 6-phosphate <=> beta-D-Fructose 6-phosphate (R02740, EC 5.3.1.9). Catalysed by glucose-6-phosphate isomerase, archaeal: Acid345_0653, Acid345_0652; transaldolase / glucose-6-phosphate isomerase: Acid345_2810.
* D-Gluconic acid => 6-Phospho-D-gluconate. ATP + D-Gluconic acid <=> ADP + 6-Phospho-D-gluconate (R01737, EC 2.7.1.12). Catalysed by gluconokinase: Acid345_0242.
* D-Gluconic acid => 2-Keto-D-gluconic acid. D-Gluconic acid + FAD <=> 2-Keto-D-gluconic acid + FADH2 (R01741, EC 1.1.99.3). Catalysed by gluconate 2-dehydrogenase gamma chain: Acid345_2659.
* D-Glycerate => 2-Phospho-D-glycerate. D-Glycerate + ATP <=> 2-Phospho-D-glycerate + ADP (R08572, EC 2.7.1.165). Catalysed by glycerate 2-kinase: Acid345_1043.
* D-Glucono-1,5-lactone => D-Gluconic acid. D-Glucono-1,5-lactone + H2O <=> D-Gluconic acid (R01519, EC 3.1.1.17). Catalysed by gluconolactonase: Acid345_0646.
* beta-D-Glucose <=> D-Glucono-1,5-lactone. beta-D-Glucose + NAD+ <=> D-Glucono-1,5-lactone + NADH + H+ (R01520, EC 1.1.1.47). Catalysed by glucose 1-dehydrogenase: Acid345_3509.
* beta-D-Glucose <=> D-Glucono-1,5-lactone. beta-D-Glucose + NADP+ <=> D-Glucono-1,5-lactone + NADPH + H+ (R01521, EC 1.1.1.47). Catalysed by glucose 1-dehydrogenase: Acid345_3509.
* 2-Deoxy-D-ribose 5-phosphate <=> D-Glyceraldehyde 3-phosphate. 2-Deoxy-D-ribose 5-phosphate <=> D-Glyceraldehyde 3-phosphate + Acetaldehyde (R01066, EC 4.1.2.4). Catalysed by deoxyribose-phosphate aldolase: Acid345_3057.

The pathway described above: Pentose phosphate pathway - Candidatus Koribacter versatilis
KEGG pathway aba00030
Class: Metabolism > Carbohydrate metabolism

Modules complete in this genome:
* Pentose phosphate pathway (Pentose phosphate cycle) (M00004)
* PRPP biosynthesis, ribose-5P => PRPP (M00005)
* Pentose phosphate pathway, oxidative phase, glucose-6P => ribulose-5P (M00006)
* Pentose phosphate pathway, non-oxidative phase, fructose-6P => ribose-5P (M00007)
